# External stimuli response > salinity > SOS (Salt Overly Sensitive) signalling pathway > regulatory factor (SOS5)

Organism: Hordeum vulgare
Source: MapMan bin assignment (PLAZA 5.0)

Genes assigned to this bin (2):
- Horvu_MOREX_1H01G463900
- Horvu_MOREX_3H01G532000

Identifier: 26.6.1.4
Parent bin: External stimuli response > salinity > SOS (Salt Overly Sensitive) signalling pathway
